Organism: Medicago truncatula
Source: MapMan bin assignment (PLAZA 5.0)

Genes assigned to this bin (2):
- Medtr3g054080
- Medtr6g080470

MapMan bin: Protein modification > phosphorylation > CMGC protein kinase superfamily > CDK protein kinase families > protein kinase (CDKD/CDK7)
Identifier: 18.4.3.1.4
Parent bin: Protein modification > phosphorylation > CMGC protein kinase superfamily > CDK protein kinase families
